A KEGG organism pathway
Organism: Leptospira kobayashii (Prokaryotes > Bacteria > Spirochaetota > Leptospira)
Genes are placed on KEGG's reference pathway by orthology. The organism may not use every step.

## Reaction sequence 1 (genes listed for only part of it)
1) Tetrahydrofolate <=> 5,10-Methylenetetrahydrofolate. 5,10-Methylenetetrahydrofolate + Glycine + H2O <=> Tetrahydrofolate + L-Serine (R00945, EC 2.1.2.1). Catalysed by glycine hydroxymethyltransferase: glyA (LPTSP3_g09930).
2) 5,10-Methylenetetrahydrofolate <=> 5,10-Methenyltetrahydrofolate. 5,10-Methylenetetrahydrofolate + NADP+ <=> 5,10-Methenyltetrahydrofolate + NADPH (R01220, EC 1.5.1.5). Catalysed by methylenetetrahydrofolate dehydrogenase (NADP+) / methenyltetrahydrofolate cyclohydrolase: folD (LPTSP3_g17950).
3) 5,10-Methenyltetrahydrofolate <=> 10-Formyltetrahydrofolate. 5,10-Methenyltetrahydrofolate + H2O <=> 10-Formyltetrahydrofolate + H+ (R01655, EC 3.5.4.9). Catalysed by methylenetetrahydrofolate dehydrogenase (NADP+) / methenyltetrahydrofolate cyclohydrolase: folD.
4) 10-Formyltetrahydrofolate <=> Tetrahydrofolate. Reaction R00943. No gene is listed for this step.

## Reaction sequence 2 (genes listed for only part of it)
1) L-Methionine => S-Adenosyl-L-methionine. Orthophosphate + Diphosphate + S-Adenosyl-L-methionine <=> ATP + L-Methionine + H2O (R00177, EC 2.5.1.6). Catalysed by S-adenosylmethionine synthetase: metK (LPTSP3_g05010).
2) S-Adenosyl-L-methionine => S-Adenosyl-L-homocysteine. Reaction R04858. No gene is listed for this step.
3) S-Adenosyl-L-homocysteine => L-Homocysteine. S-Adenosyl-L-homocysteine + H2O <=> Adenosine + L-Homocysteine (R00192, EC 3.13.2.1). Catalysed by adenosylhomocysteinase: ahcY (LPTSP3_g38390).
4) L-Serine + L-Homocysteine => L-Cystathionine. Reaction R01290. No gene is listed for this step.

## Further reactions
- 5-Methyltetrahydrofolate <=> Tetrahydrofolate. 5-Methyltetrahydrofolate + L-Homocysteine <=> Tetrahydrofolate + L-Methionine (R00946, EC 2.1.1.13). Catalysed by 5-methyltetrahydrofolate--homocysteine methyltransferase: metH (LPTSP3_g38370).
- Tetrahydrofolate <=> 5,10-Methylenetetrahydrofolate. [Protein]-S8-aminomethyldihydrolipoyllysine + Tetrahydrofolate <=> Dihydrolipoylprotein + 5,10-Methylenetetrahydrofolate + Ammonia (R04125, EC 2.1.2.10). Catalysed by glycine cleavage system T protein (aminomethyltransferase): gcvT (LPTSP3_g33270).
- 5,10-Methylenetetrahydrofolate <=> Tetrahydrofolate. 5,10-Methylenetetrahydrofolate + dUMP + NADPH + H+ <=> Tetrahydrofolate + dTMP + NADP+ (R06613, EC 2.1.1.148). Catalysed by thymidylate synthase (FAD): thyX (LPTSP3_g34460).
- 5,10-Methylenetetrahydrofolate => 5-Methyltetrahydrofolate. 5-Methyltetrahydrofolate + NAD+ <=> 5,10-Methylenetetrahydrofolate + NADH + H+ (R07168, EC 1.5.1.54). Catalysed by methylenetetrahydrofolate reductase (NADH): metF (LPTSP3_g34220).
- 5,10-Methenyltetrahydrofolate => Folinic acid. Folinic acid <=> 5,10-Methenyltetrahydrofolate + H2O (R02300, EC 2.1.2.10). Catalysed by glycine cleavage system T protein (aminomethyltransferase): gcvT.
- Folinic acid => 5,10-Methenyltetrahydrofolate. ATP + Folinic acid + H+ <=> ADP + Orthophosphate + 5,10-Methenyltetrahydrofolate (R02301, EC 6.3.3.2). Catalysed by 5-formyltetrahydrofolate cyclo-ligase: LPTSP3_g24790.
- 5,10-Methenyltetrahydrofolate => Tetrahydrofolate. 5'-Phosphoribosylglycinamide + 5,10-Methenyltetrahydrofolate + H2O <=> 5'-Phosphoribosyl-N-formylglycinamide + Tetrahydrofolate (R04326, EC 2.1.2.2). Catalysed by phosphoribosylglycinamide formyltransferase 1: purN (LPTSP3_g14200).
- 10-Formyltetrahydrofolate => Tetrahydrofolate. 10-Formyltetrahydrofolate + H2O <=> Formate + Tetrahydrofolate (R00944, EC 3.5.1.10). Catalysed by formyltetrahydrofolate deformylase: purU (LPTSP3_g21490).
- 10-Formyltetrahydrofolate <=> Tetrahydrofolate. 10-Formyltetrahydrofolate + 5'-Phosphoribosylglycinamide <=> Tetrahydrofolate + 5'-Phosphoribosyl-N-formylglycinamide (R04325, EC 2.1.2.2). Catalysed by phosphoribosylglycinamide formyltransferase 1: purN.
- 10-Formyltetrahydrofolate <=> Tetrahydrofolate. 10-Formyltetrahydrofolate + 1-(5'-Phosphoribosyl)-5-amino-4-imidazolecarboxamide <=> Tetrahydrofolate + 1-(5'-Phosphoribosyl)-5-formamido-4-imidazolecarboxamide (R04560, EC 2.1.2.3). Catalysed by phosphoribosylaminoimidazolecarboxamide formyltransferase / IMP cyclohydrolase: purH (LPTSP3_g14190).

## Other genes on the map
- gcvP (LPTSP3_g33290): glycine dehydrogenase (decarboxylating) [K00281; EC 1.4.4.2]
- lpd_1 (LPTSP3_g05410): dihydrolipoyl dehydrogenase [K00382; EC 1.8.1.4]
- lpd_2 (LPTSP3_g10410): dihydrolipoyl dehydrogenase [K00382; EC 1.8.1.4]
- gcvH (LPTSP3_g33280): glycine cleavage system H protein [K02437]

Name of this pathway: One carbon pool by folate - Leptospira kobayashii
KEGG pathway lkb00670
Class: Metabolism > Metabolism of cofactors and vitamins

## Modules complete in this genome
- Glycine cleavage system (M00621)
